Organism: [Actinomadura] parvosata subsp. kistnae. Proteins placed by automatic annotation (unreviewed entries).

Sub-pathway: L-threonine from L-aspartate
Step 1 of 5: aspartate kinase (EC 2.7.2.4). Genes: BKM31_10910 (A0A1U9ZVD4), BKM31_46405 (A0A1V0ACL1)
  L-aspartate + ATP = 4-phospho-L-aspartate + ADP [RHEA:23776]
Step 3 of 5: homoserine dehydrogenase (EC 1.1.1.3). Genes: BKM31_36605 (A0A1V0AL46)
  L-homoserine + NAD(+) = L-aspartate 4-semialdehyde + NADH + H(+) [RHEA:15757]
  L-homoserine + NADP(+) = L-aspartate 4-semialdehyde + NADPH + H(+) [RHEA:15761]
Step 4 of 5: homoserine kinase (EC 2.7.1.39). Genes: thrB (BKM31_36560, A0A1V0A7T2)
  L-homoserine + ATP = O-phospho-L-homoserine + ADP + H(+) [RHEA:13985]
Step 5 of 5: threonine synthase (EC 4.2.3.1). Genes: BKM31_15255 (A0A1U9ZXG5), BKM31_36565 (A0A1V0A7R5)
  O-phospho-L-homoserine + H2O = L-threonine + phosphate [RHEA:10840]

Pathway: L-threonine biosynthesis (amino-acid biosynthesis) in [Actinomadura] parvosata subsp. kistnae.
